Organism: Rikenella microfusus. Proteins placed by automatic annotation (unreviewed entries).

Sub-pathway: L-isoleucine from 2-oxobutanoate
Step 1 of 4: acetolactate synthase (EC 2.2.1.6). Genes: ilvB (NCTC11190_01899, A0A379MTC2), ilvH (NCTC11190_01900, A0A379MUY1)
  2 pyruvate + H(+) = (2S)-2-acetolactate + CO2 [RHEA:25249]
Step 3 of 4: dihydroxy-acid dehydratase (EC 4.2.1.9). Genes: ilvD (NCTC11190_01898, A0A379MT11)
  (2R,3R)-2,3-dihydroxy-3-methylpentanoate = (S)-3-methyl-2-oxopentanoate + H2O [RHEA:27694]
  (2R)-2,3-dihydroxy-3-methylbutanoate = 3-methyl-2-oxobutanoate + H2O [RHEA:24809]
Step 4 of 4: branched-chain-amino-acid transaminase (EC 2.6.1.42). Genes: ilvE (NCTC11190_00215, A0A379MQ67)
  L-leucine + 2-oxoglutarate = 4-methyl-2-oxopentanoate + L-glutamate [RHEA:18321]
  L-valine + 2-oxoglutarate = 3-methyl-2-oxobutanoate + L-glutamate [RHEA:24813]
  L-isoleucine + 2-oxoglutarate = (S)-3-methyl-2-oxopentanoate + L-glutamate [RHEA:24801]

Not placed at a step:
Other members. Genes: ilvC (NCTC11190_01901, A0A379MSQ1)

Pathway: L-isoleucine biosynthesis (amino-acid biosynthesis) in Rikenella microfusus.
